Membrane bioenergetics in Actinomadura latina NBRC 106108
Subsystem of EMBL GEMs Actinomadura latina NBRC 106108, a genome-scale metabolic model of Actinomadura latina NBRC 106108. It holds 4 reactions and 6 genes.
The model file names no subsystems; reactions are grouped by the subsystem or pathway that their identifiers have in BiGG, VMH, KEGG or MetaCyc, so a group may be only a fragment of its pathway.

1. FMN reductase  NADPH dependent
   FMN + H+ + NADPH -> NADP+ + Flavin mononucleotide reduced  (cytosol)

2. Menaquinol oxidase  71 protons
   2 H+ [cytosol] + 0.5 O2 [cytosol] + Menaquinol 7 [cytosol] -> H2O [cytosol] + 2 H+ [extracellular space] + Menaquinone 7 [cytosol]
   Genes: WP_067628051.1 and WP_083946005.1

3. NADH dehydrogenase  Menaquinone 7  no proton
   H+ + NADH + Menaquinone 7 -> NAD+ + Menaquinol 7  (cytosol)
   Genes: WP_067636394.1 or WP_083946392.1

4. Nitrate reductase
   2 H+ [cytosol] + Nitrate [cytosol] + Menaquinol 7 [cytosol] -> H2O [cytosol] + Nitrite [cytosol] + 2 H+ [extracellular space] + Menaquinone 7 [cytosol]
   Genes: WP_067638062.1 and WP_067640471.1